Organism: Lactuca sativa
Source: MapMan bin assignment (PLAZA 5.0)

Component (1):
Lsat_1_v5_gn_5_25080

Component MSH3 (1):
Lsat_1_v5_gn_8_8260

Component MSH6 (1):
Lsat_1_v5_gn_8_165800

Component MSH7 (1):
Lsat_1_v5_gn_7_42200

MapMan bin: DNA damage response > mismatch repair (MMR) > MSH2-x mismatch repair heterodimer components
Identifier: 14.7.1
Parent bin: DNA damage response > mismatch repair (MMR)
Child terms with annotated genes: DNA damage response > mismatch repair (MMR) > MSH2-x mismatch repair heterodimer components > component MSH2 (1); DNA damage response > mismatch repair (MMR) > MSH2-x mismatch repair heterodimer components > component MSH3 (1); DNA damage response > mismatch repair (MMR) > MSH2-x mismatch repair heterodimer components > component MSH6 (1); DNA damage response > mismatch repair (MMR) > MSH2-x mismatch repair heterodimer components > component MSH7 (1)
